Bostr.7867s1047 targets
Boechera stricta, PlantRegMap

Method: promoter scan with the factor's binding motif, no further support

Genes with the motif in their promoter (210):
Bostr.0556s0175 Bostr.0556s0391 Bostr.0556s0507 Bostr.0556s0634 Bostr.0556s0775 Bostr.0568s0016 Bostr.0568s0017 Bostr.0568s0073 Bostr.0568s0179 Bostr.0568s0333 Bostr.0568s0504 Bostr.0597s0063 Bostr.0597s0064 Bostr.10040s0057 Bostr.10040s0190 Bostr.10040s0204 Bostr.10040s0323 Bostr.10180s0007 Bostr.10199s0011 Bostr.10199s0015 Bostr.10199s0089 Bostr.10199s0136 Bostr.10273s0241 Bostr.1040s0011 Bostr.1040s0031
Bostr.10689s0006 Bostr.10689s0065 Bostr.10689s0071 Bostr.11568s0045 Bostr.11928s0001 Bostr.12302s0023 Bostr.12645s0007 Bostr.12659s0199 Bostr.12659s0390 Bostr.13129s0356 Bostr.13129s0468 Bostr.13129s0500 Bostr.13158s0326 Bostr.13175s0006 Bostr.13175s0025 Bostr.13671s0068 Bostr.13671s0102 Bostr.13671s0135 Bostr.13671s0316 Bostr.13671s0465 Bostr.14289s0001 Bostr.14419s0042 Bostr.14547s0002 Bostr.15697s0228 Bostr.15697s0252
Bostr.15697s0350 Bostr.15774s0044 Bostr.15774s0045 Bostr.15774s0123 Bostr.17091s0001 Bostr.17584s0024 Bostr.18351s0132 Bostr.18351s0163 Bostr.18351s0199 Bostr.18351s0264 Bostr.18351s0323 Bostr.18473s0239 Bostr.18473s0366 Bostr.19412s0006 Bostr.19424s0077 Bostr.19424s0389 Bostr.19424s0585 Bostr.19424s1156 Bostr.19424s1157 Bostr.20055s0084 Bostr.20129s0213 Bostr.20129s0224 Bostr.20129s0250 Bostr.20129s0267 Bostr.20129s0325
Bostr.20129s0480 Bostr.20129s0515 Bostr.20505s0005 Bostr.20505s0089 Bostr.20505s0095 Bostr.20559s0001 Bostr.20903s0081 Bostr.20903s0135 Bostr.20903s0145 Bostr.21996s0001 Bostr.22157s0088 Bostr.22252s0235 Bostr.22252s0263 Bostr.22252s0295 Bostr.22252s0351 Bostr.22252s0374 Bostr.22539s0002 Bostr.23496s0001 Bostr.23794s0517 Bostr.23794s0738 Bostr.23794s0767 Bostr.23794s0804 Bostr.23794s0807 Bostr.2392s0041 Bostr.2392s0063
Bostr.24340s0012 Bostr.24399s0047 Bostr.25219s0080 Bostr.25219s0086 Bostr.25219s0325 Bostr.25219s0349 Bostr.25463s0055 Bostr.25463s0188 Bostr.25463s0259 Bostr.25542s0075 Bostr.25542s0126 Bostr.25542s0133 Bostr.25542s0134 Bostr.25542s0137 Bostr.25993s0028 Bostr.25993s0203 Bostr.25993s0220 Bostr.25993s0274 Bostr.25993s0508 Bostr.25993s0533 Bostr.26326s0083 Bostr.26326s0105 Bostr.26326s0122 Bostr.26527s0025 Bostr.26527s0340
Bostr.26527s0462 Bostr.26675s0197 Bostr.26675s0221 Bostr.26675s0396 Bostr.26833s0094 Bostr.26833s0152 Bostr.26833s0364 Bostr.26833s0601 Bostr.26833s0648 Bostr.26833s0800 Bostr.26959s0083 Bostr.26959s0129 Bostr.26959s0293 Bostr.26959s0301 Bostr.26959s0418 Bostr.27895s0042 Bostr.27895s0101 Bostr.27895s0136 Bostr.27991s0161 Bostr.28625s0324 Bostr.29044s0102 Bostr.29044s0105 Bostr.29223s0059 Bostr.29223s0081 Bostr.29223s0086
Bostr.29223s0090 Bostr.29223s0097 Bostr.29223s0099 Bostr.29514s0051 Bostr.29827s0006 Bostr.29827s0154 Bostr.29827s0294 Bostr.2983s0182 Bostr.2983s0200 Bostr.30057s0068 Bostr.30057s0085 Bostr.30057s0091 Bostr.30057s0092 Bostr.30275s0212 Bostr.30275s0213 Bostr.3148s0227 Bostr.3280s0001 Bostr.3288s0043 Bostr.3288s0150 Bostr.3359s0162 Bostr.4485s0013 Bostr.4485s0016 Bostr.4824s0070 Bostr.5224s0020 Bostr.5325s0012
Bostr.5325s0130 Bostr.5342s0006 Bostr.5763s0001 Bostr.5763s0006 Bostr.6192s0004 Bostr.6758s0031 Bostr.6864s0028 Bostr.6864s0211 Bostr.7128s0222 Bostr.7128s0264 Bostr.7128s0265 Bostr.7128s0330 Bostr.7128s0447 Bostr.7200s0185 Bostr.7305s0064 Bostr.7365s0033 Bostr.7365s0068 Bostr.7867s0047 Bostr.7867s0282 Bostr.7867s0523 Bostr.7867s0545 Bostr.7867s0561 Bostr.7867s0572 Bostr.7867s1048 Bostr.7867s1249
Bostr.7867s1288 Bostr.7867s1310 Bostr.7867s1506 Bostr.7902s0001 Bostr.7903s0010 Bostr.7903s0115 Bostr.8169s0016 Bostr.8819s0084 Bostr.8819s0164 Bostr.9638s0070
